Nutrient uptake > sulfur assimilation > sulfate assimilation > ATP sulfurylase (APS)
Vanilla planifolia, MapMan bin assignment (PLAZA 5.0)

Identifier: 25.2.1.1
Parent bin: Nutrient uptake > sulfur assimilation > sulfate assimilation

Genes assigned to this bin (4):
- HPP92_020970
- HPP92_021296
- HPP92_024852
- HPP92_026605
